L-proline degradation into L-glutamate in Amycolatopsis acidicola

Class: Amino-acid degradation. Proteins placed by automatic annotation (unreviewed entries).

Sub-pathway: L-glutamate from L-proline
Step 1 of 2: proline dehydrogenase (EC 1.5.5.2). Genes: FPZ12_014210 (A0A5N0V6L5), FPZ12_006325 (A0A5N0VEV4)
  L-proline + a quinone = (S)-1-pyrroline-5-carboxylate + a quinol + H(+) [RHEA:23784]
Step 2 of 2: L-glutamate gamma-semialdehyde dehydrogenase (EC 1.2.1.88). Genes: pruA (FPZ12_014215, A0A5N0V5K0), pruA (FPZ12_012070, A0A5N0VBN5)
  L-glutamate 5-semialdehyde + NAD(+) + H2O = L-glutamate + NADH + 2 H(+) [RHEA:30235]
